One subsystem of AGORA2 Achromobacter xylosoxidans ERR2221245, a genome-scale metabolic model of Achromobacter xylosoxidans ERR2221245, version 2.01: 9 reactions and 14 genes.

1. Hexosaminidase, EC 3.2.1.52
   N,N-diacetylchitobiose + Water ⇌ 2 N-acetyl-D-glucosamine  (cytosol)
   Genes: ERR2221245.contigs.RAST.CDS.1191

2. Glutamine-Fructose-6-Phosphate Transaminase, EC 2.6.1.16
   D-Fructose 6-phosphate + L-glutamine → D-Glucosamine 6-phosphate + L-glutamate  (cytosol)
   Genes: ERR2221245.contigs.RAST.CDS.1442

3. UDP-N-Acetylglucosamine Diphosphorylase, EC 2.7.7.23
   N-Acetyl-D-glucosamine 1-phosphate + proton + UTP → Diphosphate + UDP-N-acetyl-alpha-D-glucosamine(2-)  (cytosol)
   Genes: ERR2221245.contigs.RAST.CDS.1447 and ERR2221245.contigs.RAST.CDS.1447

4. UDP-N-acetylglucosamine 2-epimerase, EC 5.1.3.14
   UDP-N-acetyl-alpha-D-glucosamine(2-) ⇌ UDP-N-acetyl-D-mannosamine  (cytosol)
   Genes: ERR2221245.contigs.RAST.CDS.4997

5. UDP-N-acetyl-D-glucosamine 2-epimerase (Hydrolysis), EC 3.2.1.183, 5.1.3.14, 5.1.3.7
   Water + UDP-N-acetyl-alpha-D-glucosamine(2-) ⇌ N-acetyl-D-mannosamine + proton + UDP  (cytosol)
   Genes: ERR2221245.contigs.RAST.CDS.4997

6. N-acetylneuraminate synthase, EC 2.5.1.56, 4.1.3.19
   N-acetyl-D-mannosamine + Water + Phosphoenolpyruvate → N-acetylneuraminate + hydrogenphosphate  (cytosol)
   Genes: ERR2221245.contigs.RAST.CDS.2952

7. UDP-N-Acetylglucosamine 4-Epimerase, EC 5.1.3.7
   UDP-N-acetyl-alpha-D-glucosamine(2-) ⇌ UDP-N-acetyl-D-galactosamine(2-)  (cytosol)
   Genes: ERR2221245.contigs.RAST.CDS.3567 or ERR2221245.contigs.RAST.CDS.5782 or ERR2221245.contigs.RAST.CDS.2533 or ERR2221245.contigs.RAST.CDS.3587 or ERR2221245.contigs.RAST.CDS.638 or ERR2221245.contigs.RAST.CDS.276

8. UDP-N-acetylglucosamine acyltransferase, EC 2.3.1.129
   (R)-3-Hydroxytetradecanoyl-[acyl-carrier protein] + UDP-N-acetyl-alpha-D-glucosamine(2-) ⇌ acyl carrier protein + UDP-3-O-(3-hydroxytetradecanoyl)-N-acetylglucosamine  (cytosol)
   Genes: ERR2221245.contigs.RAST.CDS.5275

9. UDP-N-acetylglucosamine 1-carboxyvinyltransferase (EC 2.5.1.7)
   Phosphoenolpyruvate + UDP-N-acetyl-alpha-D-glucosamine(2-) ⇌ hydrogenphosphate + UDP-N-acetyl-3-O-(1-carboxyvinyl)-D-glucosamine  (cytosol)
   Genes: ERR2221245.contigs.RAST.CDS.4022 or ERR2221245.contigs.RAST.CDS.1492

Subsystem: Aminosugar metabolism